Terpenoid backbone biosynthesis - Shewanella sedimentimangrovi
KEGG pathway ssem00900
Organism: Shewanella sedimentimangrovi (Prokaryotes > Bacteria > other Gammaproteobacteria > Shewanella)
Projected from a reference pathway through KEGG orthologs, so not all of it need apply to this organism.
Class: Metabolism > Metabolism of terpenoids and polyketides

Terpenoids, also known as isoprenoids, are a large class of natural products consisting of isoprene (C5) units. There are two biosynthetic pathways, the mevalonate pathway and the non-mevalonate pathway or the MEP/DOXP pathway, for the terpenoid building blocks: isopentenyl diphosphate (IPP) and dimethylallyl diphosphate (DMAPP). The action of prenyltransferases then generates higher-order building blocks: geranyl diphosphate (GPP), farsenyl diphosphate (FPP), and geranylgeranyl diphosphate (GGPP), which are the precursors of monoterpenoids (C10), sesquiterpenoids (C15), and diterpenoids (C20), respectively. Condensation of these building blocks gives rise to the precursors of sterols (C30) and carotenoids (C40). The MEP/DOXP pathway is absent in higher animals and fungi, but in green plants the MEP/DOXP and mevalonate pathways co-exist in separate cellular compartments. The MEP/DOXP pathway, operating in the plastids, is responsible for the formation of essential oil monoterpenes and linalyl acetate, some sesquiterpenes, diterpenes, and carotenoids and phytol. The mevalonate pathway, operating in the cytosol, gives rise to triterpenes, sterols, and most sesquiterpenes.

[C5 isoprenoid biosynthesis, non-mevalonate pathway (module M00096, partly present)]
1) D-Glyceraldehyde 3-phosphate + Pyruvate <=> 1-Deoxy-D-xylulose 5-phosphate. Pyruvate + D-Glyceraldehyde 3-phosphate <=> 1-Deoxy-D-xylulose 5-phosphate + CO2 (R05636, EC 2.2.1.7). Catalysed by 1-deoxy-D-xylulose-5-phosphate synthase: dxs (JYB85_05170).
2) 1-Deoxy-D-xylulose 5-phosphate => 2-C-Methyl-D-erythritol 4-phosphate. 2-C-Methyl-D-erythritol 4-phosphate + NADP+ <=> 1-Deoxy-D-xylulose 5-phosphate + NADPH + H+ (R05688, EC 1.1.1.267). Catalysed by 1-deoxy-D-xylulose-5-phosphate reductoisomerase: ispC (JYB85_05630).
3) 2-C-Methyl-D-erythritol 4-phosphate => 4-(Cytidine 5'-diphospho)-2-C-methyl-D-erythritol. 2-C-Methyl-D-erythritol 4-phosphate + CTP <=> 4-(Cytidine 5'-diphospho)-2-C-methyl-D-erythritol + Diphosphate (R05633, EC 2.7.7.60). Catalysed by 2-C-methyl-D-erythritol 4-phosphate cytidylyltransferase: ispD (JYB85_13025).
4) 4-(Cytidine 5'-diphospho)-2-C-methyl-D-erythritol => 2-Phospho-4-(cytidine 5'-diphospho)-2-C-methyl-D-erythritol. 4-(Cytidine 5'-diphospho)-2-C-methyl-D-erythritol + ATP <=> 2-Phospho-4-(cytidine 5'-diphospho)-2-C-methyl-D-erythritol + ADP (R05634, EC 2.7.1.148). Catalysed by 4-diphosphocytidyl-2-C-methyl-D-erythritol kinase: ispE (JYB85_13435).
5) 2-Phospho-4-(cytidine 5'-diphospho)-2-C-methyl-D-erythritol => 2-C-Methyl-D-erythritol 2,4-cyclodiphosphate. 2-Phospho-4-(cytidine 5'-diphospho)-2-C-methyl-D-erythritol <=> 2-C-Methyl-D-erythritol 2,4-cyclodiphosphate + CMP (R05637, EC 4.6.1.12). Catalysed by 2-C-methyl-D-erythritol 2,4-cyclodiphosphate synthase: ispF (JYB85_13020).
6) 2-C-Methyl-D-erythritol 2,4-cyclodiphosphate => 1-Hydroxy-2-methyl-2-butenyl 4-diphosphate. 2-C-Methyl-D-erythritol 2,4-cyclodiphosphate + 2 Reduced ferredoxin <=> 1-Hydroxy-2-methyl-2-butenyl 4-diphosphate + H2O + 2 Oxidized ferredoxin (R08689, EC 1.17.7.1). Catalysed by (E)-4-hydroxy-3-methylbut-2-enyl-diphosphate synthase: ispG (JYB85_12465). Alternatively: 1-Hydroxy-2-methyl-2-butenyl 4-diphosphate + H2O + Oxidized flavodoxin <=> 2-C-Methyl-D-erythritol 2,4-cyclodiphosphate + Reduced flavodoxin (R10859, EC 1.17.7.3). Catalysed by (E)-4-hydroxy-3-methylbut-2-enyl-diphosphate synthase: ispG.
7) 1-Hydroxy-2-methyl-2-butenyl 4-diphosphate => Isopentenyl diphosphate. 1-Hydroxy-2-methyl-2-butenyl 4-diphosphate + 2 Reduced ferredoxin + 2 H+ <=> Isopentenyl diphosphate + 2 Oxidized ferredoxin + H2O (R05884, EC 1.17.7.4). Catalysed by 4-hydroxy-3-methylbut-2-en-1-yl diphosphate reductase: ispH (JYB85_04410).
8) Isopentenyl diphosphate <=> Dimethylallyl diphosphate. Reaction R01123. No gene is listed for this step.

[C10-C20 isoprenoid biosynthesis, bacteria (module M00364, partly present)]
1) Dimethylallyl diphosphate + Isopentenyl diphosphate => Geranyl diphosphate. Dimethylallyl diphosphate + Isopentenyl diphosphate <=> Diphosphate + Geranyl diphosphate (R01658, EC 2.5.1.1). Catalysed by farnesyl diphosphate synthase: ispA (JYB85_05175).
2) Geranyl diphosphate + Isopentenyl diphosphate => trans,trans-Farnesyl diphosphate. Geranyl diphosphate + Isopentenyl diphosphate <=> Diphosphate + trans,trans-Farnesyl diphosphate (R02003, EC 2.5.1.10). Catalysed by farnesyl diphosphate synthase: ispA.
3) trans,trans-Farnesyl diphosphate + Isopentenyl diphosphate => Geranylgeranyl diphosphate. Reaction R02061. No gene is listed for this step.

[Further reactions]
Acetyl-CoA <=> Acetoacetyl-CoA. 2 Acetyl-CoA <=> CoA + Acetoacetyl-CoA (R00238, EC 2.3.1.9). Catalysed by acetyl-CoA C-acetyltransferase: JYB85_05945.
trans-Anhydromevalonate 5-phosphate => Isopentenyl phosphate. trans-Anhydromevalonate 5-phosphate <=> Isopentenyl phosphate + CO2 (R12895, EC 4.1.1.126). Catalysed by flavin prenyltransferase: JYB85_14650.
1-Hydroxy-2-methyl-2-butenyl 4-diphosphate => Dimethylallyl diphosphate. Dimethylallyl diphosphate + 2 Oxidized ferredoxin + H2O <=> 1-Hydroxy-2-methyl-2-butenyl 4-diphosphate + 2 Reduced ferredoxin + 2 H+ (R08210, EC 1.17.7.4). Catalysed by 4-hydroxy-3-methylbut-2-en-1-yl diphosphate reductase: ispH.
trans,trans-Farnesyl diphosphate => di-trans,poly-cis-Undecaprenyl diphosphate. trans,trans-Farnesyl diphosphate + 8 Isopentenyl diphosphate <=> di-trans,poly-cis-Undecaprenyl diphosphate + 8 Diphosphate (R06447, EC 2.5.1.31). Catalysed by undecaprenyl diphosphate synthase: uppS (JYB85_05620).
trans,trans-Farnesyl diphosphate => all-trans-Octaprenyl diphosphate. trans,trans-Farnesyl diphosphate + 5 Isopentenyl diphosphate <=> all-trans-Octaprenyl diphosphate + 5 Diphosphate (R09248, EC 2.5.1.90). Catalysed by octaprenyl-diphosphate synthase: ispB (JYB85_03365).

[Compounds on the reference map, across all species]
Pyruvate; Acetyl-CoA; D-Glyceraldehyde 3-phosphate; Isopentenyl diphosphate; Dimethylallyl diphosphate; Acetoacetyl-CoA; Geranyl diphosphate; Geranylgeranyl diphosphate; (S)-3-Hydroxy-3-methylglutaryl-CoA; (R)-Mevalonate; trans,trans-Farnesyl diphosphate; (R)-5-Phosphomevalonate; (2E,6E)-Farnesol; (R)-5-Diphosphomevalonate; all-trans-Hexaprenyl diphosphate; cis-1,4-Polyisoprene; 2-trans,6-trans-Farnesal; all-trans-Nonaprenyl diphosphate; all-trans-Octaprenyl diphosphate; all-trans-Heptaprenyl diphosphate; Protein C-terminal S-farnesyl-L-cysteine; di-trans,poly-cis-Undecaprenyl diphosphate; Protein C-terminal S-farnesyl-L-cysteine methyl ester; Phytyl diphosphate; ditrans,polycis-Polyprenyl diphosphate; Polyprenol; 2-C-Methyl-D-erythritol 4-phosphate; 4-(Cytidine 5'-diphospho)-2-C-methyl-D-erythritol; 2-Phospho-4-(cytidine 5'-diphospho)-2-C-methyl-D-erythritol; 1-Deoxy-D-xylulose 5-phosphate; 2-C-Methyl-D-erythritol 2,4-cyclodiphosphate; 1-Hydroxy-2-methyl-2-butenyl 4-diphosphate; Isoprene; 2-cis,6-trans-Farnesyl diphosphate; all-trans-Decaprenyl diphosphate; trans,octacis-Decaprenyl diphosphate; Farnesylcysteine; 2-cis,6-cis-Farnesyl diphosphate; tritrans,heptacis-Undecaprenyl diphosphate; trans,polycis-Polyprenyl diphosphate; S-Farnesyl protein; trans,trans-Farnesyl phosphate; Isopentenyl phosphate; (R)-Mevalonate 3-phosphate; (R)-Mevalonate 3,5-bisphosphate; trans-Anhydromevalonate 5-phosphate

[Related pathways]
Glycolysis / Gluconeogenesis; Ubiquinone and other terpenoid-quinone biosynthesis; Cysteine and methionine metabolism
